# LAMC2
Organism: Gallus gallus

Receptors in cell-cell communication lists:
1. ITGA3: listed by ConnectomeDB2025; inferred from the human pair; PMID 16413178, 9624186
2. ITGA6 (Integrin alpha-6): listed by ConnectomeDB2025; inferred from the human pair; PMID 16413178
3. ITGB1 (Integrin beta-1): listed by ConnectomeDB2025; inferred from the human pair; PMID 16413178, 9624186
4. ITGB4: listed by ConnectomeDB2025; inferred from the human pair; PMID 16413178